Fatty acid biosynthesis in Fusarium langsethiae

Class: Lipid metabolism. Proteins placed by automatic annotation (unreviewed entries).

Member: very-long-chain (3R)-3-hydroxyacyl-CoA dehydratase (EC 4.2.1.134). Genes: FLAG1_05763 (A0A0M9EWY5), FLAG1_03982 (A0A0M9EZW1)
  a very-long-chain (3R)-3-hydroxyacyl-CoA = a very-long-chain (2E)-enoyl-CoA + H2O [RHEA:45812]
Member: very-long-chain 3-oxoacyl-CoA reductase (EC 1.1.1.330). Genes: FLAG1_08434 (A0A0M9ES07)
  a very-long-chain (3R)-3-hydroxyacyl-CoA + NADP(+) = a very-long-chain 3-oxoacyl-CoA + NADPH + H(+) [RHEA:48680]
